D-glucarate degradation in Sphingobium chlorophenolicum L-1

Class: Carbohydrate acid metabolism. Proteins placed by automatic annotation (unreviewed entries).

Sub-pathway: 2,5-dioxopentanoate from D-glucarate
Step 2 of 2: 5-dehydro-4-deoxyglucarate dehydratase (EC 4.2.1.41). Genes: Sphch_3093 (F6F2P9)
  5-dehydro-4-deoxy-D-glucarate + H(+) = 2,5-dioxopentanoate + CO2 + H2O [RHEA:24608]
